ETFB: predicted functional interactions
Reactome functional interaction network. Organism: Homo sapiens.

ETFB has a predicted functional interaction (classifier score) with ACADM (0.94), DLD (0.88), NDUFS2 (0.90).